Organism: Cucumis sativus
Source: MapMan bin assignment (MapMan store resource 536)

Aminodeoxychorismate synthase (1):
csav3_5g036360

Aminodeoxychorismate lyase (2):
csav3_3g048670 csav3_4g033410

MapMan bin: Coenzyme metabolism > tetrahydrofolate metabolism > p-aminobenzoate biosynthesis
Identifier: 7.5.1
Parent bin: Coenzyme metabolism > tetrahydrofolate metabolism
Child terms with annotated genes: Coenzyme metabolism > tetrahydrofolate metabolism > p-aminobenzoate biosynthesis > aminodeoxychorismate synthase (1); Coenzyme metabolism > tetrahydrofolate metabolism > p-aminobenzoate biosynthesis > aminodeoxychorismate lyase (2)
